Organism: Copsychus sechellarum. Proteins placed by automatic annotation (unreviewed entries).

Member: N-acylneuraminate cytidylyltransferase (EC 2.7.7.43). Genes: Cmas (COPSEC_R07811, A0A851VK70)
  an N-acylneuraminate + CTP = a CMP-N-acyl-beta-neuraminate + diphosphate [RHEA:11344]

Pathway: N-acetylneuraminate metabolism (amino-sugar metabolism) in Copsychus sechellarum.
